Chlorella Ohadii GEM (fayazsoleymani/c_ohadii_GEM): UDP-N-acetyl-D-galactosamine biosynthesis II
Organism: Chlorella ohadii
3 reactions and 3 genes.
The model file names no subsystems; reactions are grouped by the subsystem or pathway that their identifiers have in BiGG, VMH, KEGG or MetaCyc, so a group may be only a fragment of its pathway.

- L-alanyl-L-glutamate [cytoplasm] + H2O [cytoplasm] + 1.47662e-05 prot_KAI7840714.1 [0] => L-alanine [cytoplasm] + L-glutamate [cytoplasm]. alanylglutamate dipeptidase (EC 3.4.13.18), encoded by KAI7839648.1.
- oxygen [cytoplasm] + (S)-reticuline [cytoplasm] + 1.51537e-05 prot_KAI7838946.1 [0] => hydrogen peroxide [cytoplasm] + (S)-scoulerine [cytoplasm] + H+ [cytoplasm]. reticuline oxidase;(S)-reticuline oxidase (EC 1.21.3.3), encoded by KAI7835327.1.
- rhodopin [cytoplasm] + 0.000233525 prot_KAI7837968.1 [0] => 1'-hydroxy-gamma-carotene [cytoplasm]. 1-hydroxylycopene beta-cyclase (EC 5.5.1.19), encoded by KAI7837968.1.

Genes: KAI7839648.1, KAI7835327.1, KAI7837968.1